Organism: Vaccinium macrocarpon
Source: MapMan bin assignment (PLAZA 5.0)

Genes assigned to this bin (2):
- vmacro03457
- vmacro10993

MapMan bin: Vesicle trafficking > Golgi-ER retrograde trafficking > Coat protein I (COPI) coatomer machinery > coat protein complex > subunit epsilon
Identifier: 22.2.1.1.3
Parent bin: Vesicle trafficking > Golgi-ER retrograde trafficking > Coat protein I (COPI) coatomer machinery > coat protein complex
